One subsystem of EMBL GEMs Bibersteinia trehalosi USDA ARS USMARC 192, a genome-scale metabolic model of Bibersteinia trehalosi USDA ARS USMARC 192: 19 reactions and 26 genes.
The model file names no subsystems; reactions are grouped by the subsystem or pathway that their identifiers have in BiGG, VMH, KEGG or MetaCyc, so a group may be only a fragment of its pathway.

1. Alcohol dehydrogenase (ethanol, NADP), EC 1.1.1.1, 1.1.1.184, 1.1.1.2
   Ethanol + NADP+ ⇌ Acetaldehyde + H+ + NADPH  (cytosol)
   Genes: WP_015431669.1 or WP_015432439.1

2. Enolase, EC 4.2.1.11
   D-Glycerate 2-phosphate ⇌ H2O + Phosphoenolpyruvate  (cytosol)
   Genes: WP_025266922.1

3. Pyruvate kinase, EC 2.7.1.40
   ADP + H+ + Phosphoenolpyruvate → ATP + Pyruvate  (cytosol)
   Genes: WP_015433600.1 or WP_025289592.1

4. Pyruvate dehydrogenase, EC 2.3.1.12
   CoA + NAD+ + Pyruvate → Acetyl-CoA + CO2 + NADH  (cytosol)
   Genes: WP_015432552.1 and WP_015432553.1 and WP_025267047.1

5. Glucose-6-phosphate phosphatase, EC 3.1.3.9
   D-Glucose 6-phosphate + H2O → D-Glucose + Phosphate  (cytosol)
   Genes: WP_015431605.1

6. Glucose-6-phosphate isomerase, EC 5.3.1.9
   D-Glucose 6-phosphate ⇌ D-Fructose 6-phosphate  (cytosol)
   Genes: WP_015433198.1

7. Phosphofructokinase, EC 2.7.1.11
   ATP + D-Fructose 6-phosphate → ADP + D-Fructose 1,6-bisphosphate + H+  (cytosol)
   Genes: WP_081601332.1

8. Fructose-bisphosphate aldolase, EC 4.1.2.13
   D-Fructose 1,6-bisphosphate ⇌ Dihydroxyacetone phosphate + Glyceraldehyde 3-phosphate  (cytosol)
   Genes: WP_015432181.1

9. Triose-phosphate isomerase, EC 5.3.1.1
   Dihydroxyacetone phosphate ⇌ Glyceraldehyde 3-phosphate  (cytosol)
   Genes: WP_015433459.1

10. Glyceraldehyde-3-phosphate dehydrogenase, EC 1.2.1.59
   Glyceraldehyde 3-phosphate + NAD+ + Phosphate ⇌ 3-Phospho-D-glyceroyl phosphate + H+ + NADH  (cytosol)
   Genes: WP_015432755.1

11. Phosphoglycerate kinase, EC 2.7.2.3
   3-Phospho-D-glycerate + ATP ⇌ 3-Phospho-D-glyceroyl phosphate + ADP  (cytosol)
   Genes: WP_025267185.1

12. Fructose-bisphosphatase, EC 3.1.3.11
   D-Fructose 1,6-bisphosphate + H2O → D-Fructose 6-phosphate + Phosphate  (cytosol)
   Genes: WP_015431935.1 or WP_015432639.1

13. Phosphoglycerate mutase, EC 5.4.2.12
   D-Glycerate 2-phosphate ⇌ 3-Phospho-D-glycerate  (cytosol)
   Genes: WP_015432328.1 or WP_015432654.1 or WP_015433314.1

14. 1,4-alpha-glucan branching enzyme (glycogen -> bglycogen), EC 2.4.1.18
   Glycogen → Branching glycogen  (cytosol)
   Genes: WP_015432644.1

15. Glycogen phosphorylase, EC 2.4.1.1
   Branching glycogen + Phosphate → D-Glucose 1-phosphate  (cytosol)
   Genes: WP_015431949.1 or WP_015432681.1

16. Glucose-1-phosphate adenylyltransferase, EC 2.7.7.27
   ATP + D-Glucose 1-phosphate + H+ → ADPglucose + Diphosphate  (cytosol)
   Genes: WP_015432646.1

17. Glycogen synthase (ADPGlc), EC 2.4.1.21
   ADPglucose → ADP + Glycogen + H+  (cytosol)
   Genes: WP_025267005.1

18. Glycogen phosphorylase
   Glycogen + Phosphate → D-Glucose 1-phosphate  (cytosol)
   Genes: WP_015431949.1 or WP_015432681.1

19. Glycogen debranching enzyme (bglycogen -> glycogen), EC 2.4.1.18
   Branching glycogen → Glycogen  (cytosol)
   Genes: WP_025267006.1

Genes: WP_015431669.1, WP_015432439.1, WP_025266922.1, WP_015432181.1, WP_015431935.1, WP_015432639.1, WP_015431605.1, WP_015432755.1, WP_015432644.1, WP_015431949.1, WP_015432681.1, WP_025267005.1, WP_025267006.1, WP_015432646.1, WP_015432552.1, WP_015432553.1, WP_025267047.1, WP_081601332.1, WP_015433198.1, WP_025267185.1, WP_015432328.1, WP_015432654.1, WP_015433314.1, WP_015433600.1, WP_025289592.1, WP_015433459.1

Subsystem: Glycolysis / Gluconeogenesis